Ubiquinone and other terpenoid-quinone biosynthesis in unclassified Gemmiger (metagenomic species pangenome msp_0418)
Subsystem of Gut microbiome atlas model msp_0418, a genome-scale metabolic model of unclassified Gemmiger (metagenomic species pangenome msp_0418). It holds 3 reactions.
The model file names no subsystems; reactions are grouped by the subsystem or pathway that their identifiers have in BiGG, VMH, KEGG or MetaCyc, so a group may be only a fragment of its pathway.

reaction | equation | compartment | EC | gene rule | PMID
L-Tyrosine:2-oxoglutarate aminotransferase | 2-Oxoglutarate + L-Tyrosine <=> L-Glutamate + p-hydroxyphenylpyruvate | cytosol | 2.6.1.1, 2.6.1.1, 2.6.1.9, 2.6.1.5, 2.6.1.57, 2.6.1.9 | - | -
Chorismate hydroxymutase | Chorismate <=> Isochorismate | cytosol | 5.4.4.2, 5.4.99.6 | - | -
rxn04673 | 1-4-Dihydroxy-2-naphthoate + Phytyl diphosphate => CO2 + PPi + H+ + Demethylphylloquinone | cytosol | 2.5.1.- | - | -